Organism: Dinothrombium tinctorium. Proteins placed by automatic annotation (unreviewed entries).

Sub-pathway: CTP from cytidine
Step 1 of 3: uridine/cytidine kinase (EC 2.7.1.48). Genes: B4U79_07723 (A0A3S3P4H1), B4U79_10164 (A0A3S3P9L3)
  cytidine + ATP = CMP + ADP + H(+) [RHEA:24674]
  uridine + ATP = UMP + ADP + H(+) [RHEA:16825]

Pathway: CTP biosynthesis via salvage pathway (pyrimidine metabolism) in Dinothrombium tinctorium.
